Thiamine diphosphate biosynthesis in Romboutsia weinsteinii

Class: Cofactor biosynthesis. Proteins placed by automatic annotation (unreviewed entries).

Sub-pathway: 4-methyl-5-(2-phosphoethyl)-thiazole from 5-(2-hydroxyethyl)-4-methylthiazole
Step 1 of 1: hydroxyethylthiazole kinase (EC 2.7.1.50). Genes: thiM (CHL78_008715, A0A371J4B9)
  5-(2-hydroxyethyl)-4-methylthiazole + ATP = 4-methyl-5-(2-phosphooxyethyl)-thiazole + ADP + H(+) [RHEA:24212]

Sub-pathway: thiamine phosphate from 4-amino-2-methyl-5-diphosphomethylpyrimidine and 4-methyl-5-(2-phosphoethyl)-thiazole
Step 1 of 1: thiamine phosphate synthase (EC 2.5.1.3). Genes: thiE (CHL78_008710, A0A371J4E1)
  2-[(2R,5Z)-2-carboxy-4-methylthiazol-5(2H)-ylidene]ethyl phosphate + 4-amino-2-methyl-5-(diphosphooxymethyl)pyrimidine + 2 H(+) = thiamine phosphate + CO2 + diphosphate [RHEA:47844]
  4-methyl-5-(2-phosphooxyethyl)-thiazole + 4-amino-2-methyl-5-(diphosphooxymethyl)pyrimidine + H(+) = thiamine phosphate + diphosphate [RHEA:22328]
  2-(2-carboxy-4-methylthiazol-5-yl)ethyl phosphate + 4-amino-2-methyl-5-(diphosphooxymethyl)pyrimidine + 2 H(+) = thiamine phosphate + CO2 + diphosphate [RHEA:47848]

Not placed at a step:
Member: tRNA uracil 4-sulfurtransferase (EC 2.8.1.4). Genes: thiI (CHL78_002615, A0A371J9B3)
  [ThiI sulfur-carrier protein]-S-sulfanyl-L-cysteine + a uridine in tRNA + 2 reduced [2Fe-2S]-[ferredoxin] + ATP + H(+) = [ThiI sulfur-carrier protein]-L-cysteine + a 4-thiouridine in tRNA + 2 oxidized [2Fe-2S]-[ferredoxin] + AMP + diphosphate [RHEA:24176]
  [ThiS sulfur-carrier protein]-C-terminal Gly-Gly-AMP + S-sulfanyl-L-cysteinyl-[cysteine desulfurase] + AH2 = [ThiS sulfur-carrier protein]-C-terminal-Gly-aminoethanethioate + L-cysteinyl-[cysteine desulfurase] + A + AMP + 2 H(+) [RHEA:43340]
Member: phosphomethylpyrimidine synthase (EC 4.1.99.17). Genes: thiC (CHL78_003710, A0A371J8N6)
  5-amino-1-(5-phospho-beta-D-ribosyl)imidazole + S-adenosyl-L-methionine = 4-amino-2-methyl-5-(phosphooxymethyl)pyrimidine + CO + 5'-deoxyadenosine + formate + L-methionine + 3 H(+) [RHEA:24840]
Member: thiazole synthase (EC 2.8.1.10). Genes: thiG (CHL78_003725, A0A371J8P9)
  [ThiS sulfur-carrier protein]-C-terminal-Gly-aminoethanethioate + 2-iminoacetate + 1-deoxy-D-xylulose 5-phosphate = [ThiS sulfur-carrier protein]-C-terminal Gly-Gly + 2-[(2R,5Z)-2-carboxy-4-methylthiazol-5(2H)-ylidene]ethyl phosphate + 2 H2O + H(+) [RHEA:26297]
